EMBL GEMs Paenibacillus catalpae CGMCC 1 10784: Galactose metabolism
Organism: Paenibacillus catalpae CGMCC 1 10784
4 reactions and 3 genes.
The model file names no subsystems; reactions are grouped by the subsystem or pathway that their identifiers have in BiGG, VMH, KEGG or MetaCyc, so a group may be only a fragment of its pathway.

1. Galactose 1 phosphate uridylyltransferase (GALT), EC 2.7.7.64
   Alpha-D-Galactose 1-phosphate + H+ + UTP ⇌ Diphosphate + UDPgalactose  (cytosol)
   Genes: WP_091190394.1

2. Raffinose galactohydrolase (RAFGH), EC 3.2.1.22
   H2O + Raffinose → D-Galactose + Sucrose  (cytosol)
   Genes: WP_091180054.1

3. Beta-glucuronidase (tryptophanyl) (GLCAASE3)
   H2O + Tryptophanyl-beta-D-glucuronide → D-Glucuronate + H+ + L-Tryptophan  (cytosol)
   Genes: WP_091187350.1

4. Glucuronosyltransferase (tryptophanyl) (GLCURT)
   L-Tryptophan + UDP-D-glucuronate ⇌ UDP + Tryptophanyl-beta-D-glucuronide  (cytosol)

Genes: WP_091190394.1, WP_091187350.1, WP_091180054.1